Cobalamine/B12 biosynthesis in Chamaesiphon minutus PCC 6605

Genome GCF_000317145.1 (Cyanobacteriota); 19 of 24 orthologous groups present.

- CysG, Uroporphyrinogen-III C-methyltransferase (COG0007; EC 2.1.1.107): CHA6605_RS13935 (WP_015160085.1, 259 aa), CHA6605_RS17420 (WP_015160726.1, 514 aa)
- CobF, Precorrin-2 methylase (COG2243; EC 2.1.1.130): CHA6605_RS24810 (WP_015162124.1, 236 aa)
- CobJ, Precorrin-3B methylase (COG1010; EC 2.1.1.131): CHA6605_RS01810 (WP_015157845.1, 581 aa)
- CobM, Precorrin-4 methylase (COG2875; EC 2.1.1.133;EC 2.1.1.271): CHA6605_RS00865 (WP_015157663.1, 278 aa)
- CobK, Precorrin-6x reductase (COG2099; EC 1.3.1.54): CHA6605_RS01330 (WP_015157752.1, 254 aa)
- CobL, Precorrin-6B methylase 1 (COG2241; EC 2.1.1.132): CHA6605_RS06410 (WP_015158686.1, 404 aa)
- CobL, Precorrin-6B methylase 2 (COG2242; EC 2.1.1.132): CHA6605_RS03720 (WP_015158210.1, 199 aa), CHA6605_RS06410 (WP_015158686.1, 404 aa)
- CobH, Precorrin-8X methylmutase CbiC/CobH (COG2082; EC 5.4.99.61): CHA6605_RS09050 (WP_015159169.1, 370 aa), CHA6605_RS24805 (WP_041548439.1, 217 aa)
- CobB, Cobyrinic acid a,c-diamide synthase (COG1797; EC 6.3.5.9;EC6.3.5.11): CHA6605_RS00835 (WP_015157656.1, 494 aa)
- CobN, Cobalamin biosynthesis protein CobN, Mg-chelatase (COG1429; EC 6.6.1.2): CHA6605_RS03485 (WP_015158166.1, 1334 aa), CHA6605_RS18610 (WP_015160946.1, 1387 aa)
- BtuR, ATP:corrinoid adenosyltransferase (COG2109; EC 2.5.1.17): CHA6605_RS22220 (WP_015161625.1, 205 aa), CHA6605_RS24285 (WP_015162023.1, 169 aa), CHA6605_RS28135 (WP_015162747.1, 377 aa)
- CobQ, Cobyric acid synthase (COG1492; EC 6.3.5.10): CHA6605_RS03930 (WP_041547534.1, 492 aa)
- CbiB, Cobalamin biosynthesis protein CobD/CbiB (COG1270; EC 6.3.1.10): CHA6605_RS23525 (WP_041549857.1, 320 aa)
- CobU, Adenosyl cobinamide kinase/adenosyl cobinamide phosphate guanylyltransferase (COG2087; EC 2.7.7.62;EC 2.7.1.156): CHA6605_RS06360 (WP_198288514.1, 184 aa)
- CobS, Cobalamin synthase CobS (adenosylcobinamide-GDP ribazoletransferase) (COG0368; EC 2.7.8.26): CHA6605_RS19015 (WP_015161024.1, 252 aa)
- SirB, Sirohydrochlorin ferrochelatase (COG2138; EC 4.99.1.3): CHA6605_RS13940 (WP_015160086.1, 247 aa)
- CbiG, Cobalt-precorrin 5A hydrolase (COG2073; EC 3.7.1.12): CHA6605_RS01810 (WP_015157845.1, 581 aa), CHA6605_RS15400 (WP_015160354.1, 138 aa)
- CbiD, Cobalt-precorrin-5B methyltransferase (COG1903; EC 2.1.1.195): CHA6605_RS17115 (WP_015160667.1, 379 aa)
- CobT, NaMN:DMB phosphoribosyltransferase (COG2038; EC 2.4.2.21): CHA6605_RS00190 (WP_015157526.1, 366 aa)
Not found in this genome: CobT2 (COG4547), PduO (COG2096), CobY (COG2266), CbiK (COG4822), CbiZ (COG1865)
